One subsystem of EMBL GEMs Peptoniphilus urinimassiliensis Marseille P3195, a genome-scale metabolic model of Peptoniphilus urinimassiliensis Marseille P3195: 12 reactions and 8 genes.
The model file names no subsystems; reactions are grouped by the subsystem or pathway that their identifiers have in BiGG, VMH, KEGG or MetaCyc, so a group may be only a fragment of its pathway.

- ATP + Formate + 5,6,7,8-Tetrahydrofolate -> 10-Formyltetrahydrofolate + ADP + Phosphate in the cytosol. Formate-tetrahydrofolate ligase (EC 6.3.4.3), encoded by WP_077075236.1 or WP_077075321.1.
- H2O + 5,10-Methenyltetrahydrofolate <-> 10-Formyltetrahydrofolate + H+ in the cytosol. Methenyltetrahydrofolate cyclohydrolase (EC 3.5.4.9), encoded by WP_077074483.1 or WP_077075236.1 or WP_077075321.1.
- Glycolaldehyde + H2O + NAD+ -> Glycolate + 2 H+ + NADH in the cytosol. Glycolaldehyde dehydrogenase (EC 1.2.1.21), encoded by WP_077074461.1.
- 5,10-Methylenetetrahydrofolate + NADP+ <-> 5,10-Methenyltetrahydrofolate + NADPH in the cytosol. Methylenetetrahydrofolate dehydrogenase (NADP) (EC 1.5.1.5), encoded by WP_077075321.1.
- H2O + 5,10-Methenyltetrahydrofolate -> 5-Formyltetrahydrofolate + H+ in the cytosol. Tetrahydrofolate aminomethyltransferase (EC 2.1.2.10), encoded by WP_077075088.1.
- 5-Formyltetrahydrofolate + ATP -> ADP + 5,10-Methenyltetrahydrofolate + Phosphate in the cytosol. 5 formethyltetrahydrofolate cyclo ligase (EC 6.3.3.2), encoded by WP_083703328.1.
- 5,10-Methylenetetrahydrofolate + NAD+ -> 5,10-Methenyltetrahydrofolate + NADH in the cytosol. Methylenetetrahydrofolate dehydrogenase  NAD (EC 1.5.1.15), no gene assigned.
- 2 H+ + 5,10-Methylenetetrahydrofolate + NADH -> 5-Methyltetrahydrofolate + NAD+ in the cytosol. 5,10-methylenetetrahydrofolate reductase (NADH) (EC 1.5.1.20), encoded by WP_083703337.1.
- H+ + 5,10-Methylenetetrahydrofolate + NADH -> 5-Methyltetrahydrofolate + NAD+ in the cytosol. 5,10-methylenetetrahydrofolate reductase (NADH) (EC 1.5.1.20), encoded by WP_083703337.1.
- 2 H+ + 5,10-Methylenetetrahydrofolate + NADPH -> 5-Methyltetrahydrofolate + NADP+ in the cytosol. 5 10 methylenetetrahydrofolatereductase  NADPH (EC 1.5.1.20), encoded by WP_083703337.1.
- 7,8-Dihydrofolate + NADP+ <-> NADPH + Folate in the cytosol. Dihydrofolate reductase, encoded by WP_077075607.1.
- NADPH + Folate -> 7,8-Dihydrofolate + NADP+ in the cytosol. Folate reductase (EC 1.5.1.3), encoded by WP_077075607.1.

Subsystem: Folate Metabolism